Organism: Lotus japonicus
Source: MapMan bin assignment (MapMan store resource 543)

Cytosolic glucanotransferase (1):
lotjagi1g1v0657200

Cytosolic alpha-glucan phosphorylase (2):
lotjagi6g1v0328500 lotjagi6g1v0134000

MapMan bin: Carbohydrate metabolism > starch metabolism > degradation > maltose metabolism
Identifier: 3.2.3.5
Parent bin: Carbohydrate metabolism > starch metabolism > degradation
Child terms with annotated genes: Carbohydrate metabolism > starch metabolism > degradation > maltose metabolism > cytosolic glucanotransferase (DPE2) (1); Carbohydrate metabolism > starch metabolism > degradation > maltose metabolism > cytosolic alpha-glucan phosphorylase (2)
